A KEGG organism pathway
Organism: Pseudoalteromonas tetraodonis (Prokaryotes > Bacteria > other Gammaproteobacteria > Pseudoalteromonas)
Projected from a reference pathway through KEGG orthologs, so not all of it need apply to this organism.

Reactions
* UDP-N-acetyl-alpha-D-glucosamine => UDP-N-acetyl-3-(1-carboxyvinyl)-D-glucosamine. Phosphoenolpyruvate + UDP-N-acetyl-alpha-D-glucosamine <=> UDP-N-acetyl-3-(1-carboxyvinyl)-D-glucosamine + Orthophosphate (R00660, EC 2.5.1.7). Catalysed by UDP-N-acetylglucosamine 1-carboxyvinyltransferase: murA (PTET_a0438).
* UDP-N-acetyl-3-(1-carboxyvinyl)-D-glucosamine => UDP-N-acetylmuramate. UDP-N-acetylmuramate + NAD+ <=> UDP-N-acetyl-3-(1-carboxyvinyl)-D-glucosamine + NADH + H+ (R03191, EC 1.3.1.98). Catalysed by UDP-N-acetylmuramate dehydrogenase: murB (PTET_a3399).
* UDP-N-acetylmuramate => UDP-N-acetylmuramoyl-L-alanine. ATP + UDP-N-acetylmuramate + L-Alanine <=> ADP + Orthophosphate + UDP-N-acetylmuramoyl-L-alanine (R03193, EC 6.3.2.8). Catalysed by UDP-N-acetylmuramate--alanine ligase: murC (PTET_a0554).
* UDP-N-acetylmuramoyl-L-alanine => UDP-N-acetylmuramoyl-L-alanyl-D-glutamate. ATP + UDP-N-acetylmuramoyl-L-alanine + D-Glutamate <=> ADP + Orthophosphate + UDP-N-acetylmuramoyl-L-alanyl-D-glutamate (R02783, EC 6.3.2.9). Catalysed by UDP-N-acetylmuramoylalanine--D-glutamate ligase: murD (PTET_a0551).
* UDP-N-acetylmuramoyl-L-alanyl-gamma-D-glutamyl-L-lysine + D-Alanyl-D-alanine => UDPMurNAc(oyl-L-Ala-D-gamma-Glu-L-Lys-D-Ala-D-Ala). ATP + UDP-N-acetylmuramoyl-L-alanyl-gamma-D-glutamyl-L-lysine + D-Alanyl-D-alanine <=> ADP + Orthophosphate + UDPMurNAc(oyl-L-Ala-D-gamma-Glu-L-Lys-D-Ala-D-Ala) (R04573, EC 6.3.2.10). Catalysed by UDP-N-acetylmuramoyl-tripeptide--D-alanyl-D-alanine ligase: murF (PTET_a0547).
* UDPMurNAc(oyl-L-Ala-D-gamma-Glu-L-Lys-D-Ala-D-Ala) + di-trans,poly-cis-Undecaprenyl phosphate => MurAc(oyl-L-Ala-D-gamma-Glu-L-Lys-D-Ala-D-Ala)-diphospho-undecaprenol. UDPMurNAc(oyl-L-Ala-D-gamma-Glu-L-Lys-D-Ala-D-Ala) + di-trans,poly-cis-Undecaprenyl phosphate <=> UMP + MurAc(oyl-L-Ala-D-gamma-Glu-L-Lys-D-Ala-D-Ala)-diphospho-undecaprenol (R05629, EC 2.7.8.13). Catalysed by phospho-N-acetylmuramoyl-pentapeptide-transferase: mraY (PTET_a0548).
* MurAc(oyl-L-Ala-D-gamma-Glu-L-Lys-D-Ala-D-Ala)-diphospho-undecaprenol => Undecaprenyl-diphospho-N-acetylmuramoyl-(N-acetylglucosamine)-L-alanyl-gamma-D-glutamyl-L-lysyl-D-alanyl-D-alanine. MurAc(oyl-L-Ala-D-gamma-Glu-L-Lys-D-Ala-D-Ala)-diphospho-undecaprenol + UDP-N-acetyl-alpha-D-glucosamine <=> Undecaprenyl-diphospho-N-acetylmuramoyl-(N-acetylglucosamine)-L-alanyl-gamma-D-glutamyl-L-lysyl-D-alanyl-D-alanine + UDP (R05662, EC 2.4.1.227). Catalysed by UDP-N-acetylglucosamine--N-acetylmuramyl-(pentapeptide) pyrophosphoryl-undecaprenol N-acetylglucosamine transferase: murG (PTET_a0553).
* UDP-N-acetylmuramoyl-L-alanyl-D-glutamate => UDP-N-acetylmuramoyl-L-alanyl-gamma-D-glutamyl-meso-2,6-diaminopimelate. ATP + UDP-N-acetylmuramoyl-L-alanyl-D-glutamate + meso-2,6-Diaminoheptanedioate <=> ADP + Orthophosphate + UDP-N-acetylmuramoyl-L-alanyl-gamma-D-glutamyl-meso-2,6-diaminopimelate (R02788, EC 6.3.2.13). Catalysed by UDP-N-acetylmuramoyl-L-alanyl-D-glutamate--2,6-diaminopimelate ligase: murE (PTET_a0546).
* UDP-N-acetylmuramoyl-L-alanyl-gamma-D-glutamyl-meso-2,6-diaminopimelate + D-Alanyl-D-alanine => UDP-N-acetylmuramoyl-L-alanyl-D-glutamyl-6-carboxy-L-lysyl-D-alanyl-D-alanine. ATP + UDP-N-acetylmuramoyl-L-alanyl-gamma-D-glutamyl-meso-2,6-diaminopimelate + D-Alanyl-D-alanine <=> ADP + Orthophosphate + UDP-N-acetylmuramoyl-L-alanyl-D-glutamyl-6-carboxy-L-lysyl-D-alanyl-D-alanine (R04617, EC 6.3.2.10). Catalysed by UDP-N-acetylmuramoyl-tripeptide--D-alanyl-D-alanine ligase: murF.
* UDP-N-acetylmuramoyl-L-alanyl-D-glutamyl-6-carboxy-L-lysyl-D-alanyl-D-alanine + di-trans,poly-cis-Undecaprenyl phosphate => Undecaprenyl-diphospho-N-acetylmuramoyl-L-alanyl-D-glutamyl-meso-2,6-diaminopimeloyl-D-alanyl-D-alanine. UDP-N-acetylmuramoyl-L-alanyl-D-glutamyl-6-carboxy-L-lysyl-D-alanyl-D-alanine + di-trans,poly-cis-Undecaprenyl phosphate <=> UMP + Undecaprenyl-diphospho-N-acetylmuramoyl-L-alanyl-D-glutamyl-meso-2,6-diaminopimeloyl-D-alanyl-D-alanine (R05630, EC 2.7.8.13). Catalysed by phospho-N-acetylmuramoyl-pentapeptide-transferase: mraY.
* Undecaprenyl-diphospho-N-acetylmuramoyl-L-alanyl-D-glutamyl-meso-2,6-diaminopimeloyl-D-alanyl-D-alanine => Undecaprenyl-diphospho-N-acetylmuramoyl-(N-acetylglucosamine)-L-alanyl-D-glutamyl-meso-2,6-diaminopimeloyl-D-alanyl-D-alanine. Undecaprenyl-diphospho-N-acetylmuramoyl-L-alanyl-D-glutamyl-meso-2,6-diaminopimeloyl-D-alanyl-D-alanine + UDP-N-acetyl-alpha-D-glucosamine <=> Undecaprenyl-diphospho-N-acetylmuramoyl-(N-acetylglucosamine)-L-alanyl-D-glutamyl-meso-2,6-diaminopimeloyl-D-alanyl-D-alanine + UDP (R05032, EC 2.4.1.227). Catalysed by UDP-N-acetylglucosamine--N-acetylmuramyl-(pentapeptide) pyrophosphoryl-undecaprenol N-acetylglucosamine transferase: murG.
* UDP-N-acetyl-3-(1-carboxyvinyl)-D-glucosamine => UDP-N-acetylmuramate. UDP-N-acetylmuramate + NADP+ <=> UDP-N-acetyl-3-(1-carboxyvinyl)-D-glucosamine + NADPH + H+ (R03192, EC 1.3.1.98). Catalysed by UDP-N-acetylmuramate dehydrogenase: murB.
* D-Alanine <=> D-Alanyl-D-alanine. ATP + 2 D-Alanine <=> ADP + Orthophosphate + D-Alanyl-D-alanine (R01150, EC 6.3.2.4). Catalysed by D-alanine-D-alanine ligase: ddl (PTET_a0555).
* trans,trans-Farnesyl diphosphate => di-trans,poly-cis-Undecaprenyl diphosphate. trans,trans-Farnesyl diphosphate + 8 Isopentenyl diphosphate <=> di-trans,poly-cis-Undecaprenyl diphosphate + 8 Diphosphate (R06447, EC 2.5.1.31). Catalysed by undecaprenyl diphosphate synthase: uppS (PTET_a2372).
* di-trans,poly-cis-Undecaprenyl diphosphate => di-trans,poly-cis-Undecaprenyl phosphate. di-trans,poly-cis-Undecaprenyl diphosphate + H2O <=> di-trans,poly-cis-Undecaprenyl phosphate + Orthophosphate (R05627, EC 3.6.1.27). Catalysed by undecaprenyl-diphosphatase: bacA (PTET_a0885).

Other genes on the map
* ftsI (PTET_a0544): cell division protein FtsI (penicillin-binding protein 3) [K03587; EC 3.4.16.4]
* ftsW (PTET_a0552): cell division protein FtsW [K03588; EC 2.4.99.28]
* mrcB (PTET_a0939): penicillin-binding protein 1B [K05365; EC 2.4.99.28, 3.4.16.4]
* mrcA (PTET_a0318): penicillin-binding protein 1A [K05366; EC 2.4.99.28, 3.4.16.4]
* mrdA (PTET_a2282): penicillin-binding protein 2 [K05515; EC 3.4.16.4]
* rodA (PTET_a2283): peptidoglycan glycosyltransferase [K05837; EC 2.4.99.28]
* dacC (PTET_a2285): D-alanyl-D-alanine carboxypeptidase (penicillin-binding protein 5/6) [K07258; EC 3.4.16.4]
* PTET_a2876: hypothetical protein [K21469; EC 3.4.16.4]

Name of this pathway: Peptidoglycan biosynthesis - Pseudoalteromonas tetraodonis
KEGG pathway ptd00550
Class: Metabolism > Glycan biosynthesis and metabolism

Peptidoglycan is a macromolecule made of long aminosugar strands cross-linked by short peptides. It forms the cell wall in bacteria surrounding the cytoplasmic membrane. The glycan strands are typically comprised of repeating N-acetylglucosamine (GlcNAc) and N-acetylmuramic acid (MurNAc) disaccharides. Each MurNAc is linked to a peptide of three to five amino acid residues. Disaccharide subunits are first assembled on the cytoplasmic side of the bacterial membrane on a polyisoprenoid anchor (lipid I and II). Polymerization of disaccharide subunits by transglycosylases and cross-linking of glycan strands by transpeptidases occur on the other side of the membrane. Bacterial cell wall biosynthesis inhibitors form a major class of antibiotics.
